One subsystem of EMBL GEMs Halomonas muralis DSM 14789, a genome-scale metabolic model of Halomonas muralis DSM 14789: 32 reactions and 24 genes.
The model file names no subsystems; reactions are grouped by the subsystem or pathway that their identifiers have in BiGG, VMH, KEGG or MetaCyc, so a group may be only a fragment of its pathway.

reaction | equation | compartment | EC | gene rule | PMID
D-alanine-D-alanine dipeptidase | D-Alanyl-D-alanine + H2O -> 2 D-Alanine | cytosol | 3.4.13.22 | WP_089730290.1 | -
L-alanyl-gamma-L-glutamate peptidase | L-alanine-L-glutamate + H2O -> L-Alanine + L-Glutamate | cytosol | 3.4.13.18 | WP_089727496.1 | -
Murein D,D-endopeptidase (murein5px4p) (periplasm) | H2O + Two disacharide linked murein units, pentapeptide crosslinked tetrapeptide (A2pm->D-ala) (middle of chain) -> Two linked disacharide pentapeptide and tetrapeptide murein units (uncrosslinked, middle of chain) | periplasm | - | WP_089727434.1 | -
Murein D,D-endopeptidase (murein4px4px4p) (periplasm) | H2O + Three disacharide linked murein units (tetrapeptide crosslinked tetrapeptide (A2pm->D-ala) & tetrapeptide corsslinked tetrapeptide (A2pm->D-ala)) (middle of chain) -> Three disacharide linked murein units (tetrapeptide crosslinked tetrapeptide (A2pm->D-ala), one uncrosslinked tetrapaptide) (middle of chain) | periplasm | - | WP_089727434.1 | -
Murein lytic transglycosylase (murein4px4p4p) (periplasm) | Three disacharide linked murein units (tetrapeptide crosslinked tetrapeptide (A2pm->D-ala), one uncrosslinked tetrapaptide) (middle of chain) -> N-Acetyl-D-glucosamine(anhydrous)N-Acetylmuramyl-tetrapeptide + Two disacharide linked murein units, tetrapeptide corsslinked tetrapeptide (A2pm->D-ala) (middle of chain) | periplasm | - | WP_089725629.1 or WP_089726870.1 or WP_089728945.1 or WP_089728987.1 or WP_089730254.1 | -
N-Acetyl-D-glucosamine(anhydrous)N-Acetylmuramyl-tetrapeptide amidase (periplasm) | N-Acetyl-D-glucosamine(anhydrous)N-Acetylmuramyl-tetrapeptide + H2O -> L-alanine-D-glutamate-meso-2,6-diaminoheptanedioate-D-alanine + N-Acetyl-D-glucosamine(anhydrous)N-Acetylmuramic acid | periplasm | - | WP_089730283.1 | -
Tetrapeptide (LalaDgluMdapDala) transport via ABC system (periplasm) | ATP [cytosol] + H2O [cytosol] + L-alanine-D-glutamate-meso-2,6-diaminoheptanedioate-D-alanine [periplasm] -> L-alanine-D-glutamate-meso-2,6-diaminoheptanedioate-D-alanine [cytosol] + ADP [cytosol] + H+ [cytosol] + Phosphate [cytosol] | several | - | WP_089725494.1 and WP_089726357.1 and WP_089730328.1 and WP_089730329.1 and WP_089730330.1 | -
Tetrapeptide L,D-carboxypeptidase | L-alanine-D-glutamate-meso-2,6-diaminoheptanedioate-D-alanine + H2O -> L-alanine-D-glutamate-meso-2,6-diaminoheptanedioate + D-Alanine | cytosol | - | WP_089730714.1 | -
UDP-N-acetylmuramate:L-alanyl-gamma-D-glutamyl-meso-diaminopimelate ligase | L-alanine-D-glutamate-meso-2,6-diaminoheptanedioate + ATP + UDP-N-acetylmuramate -> ADP + H+ + Phosphate + UDP-N-acetylmuramoyl-L-alanyl-D-gamma-glutamyl-meso-2,6-diaminopimelate | cytosol | - | WP_089729007.1 | -
UDP-N-acetylmuramate:L-alanyl-gamma-D-glutamyl-meso-diaminopimelate-D-alanine ligase | L-alanine-D-glutamate-meso-2,6-diaminoheptanedioate-D-alanine + ATP + UDP-N-acetylmuramate -> ADP + H+ + Phosphate + UDP-N-acetylmuramoyl-L-alanyl-D-gamma-glutamyl-meso-2,6-diaminopimelate-D-alanine | cytosol | - | WP_089729007.1 | -
UDP-N-acetylmuramoyl-L-alanyl-D-gamma-glutamyl-meso-2,6-diaminopimelate-D-alanine L,D-carboxypeptidase | H2O + UDP-N-acetylmuramoyl-L-alanyl-D-gamma-glutamyl-meso-2,6-diaminopimelate-D-alanine -> D-Alanine + UDP-N-acetylmuramoyl-L-alanyl-D-gamma-glutamyl-meso-2,6-diaminopimelate | cytosol | - | WP_089730714.1 | -
GlcNAc-anhMurNAc transport in via proton symport (periplasm) | N-Acetyl-D-glucosamine(anhydrous)N-Acetylmuramic acid [periplasm] + H+ [periplasm] -> N-Acetyl-D-glucosamine(anhydrous)N-Acetylmuramic acid [cytosol] + H+ [cytosol] | several | - | WP_089728750.1 | -
N-Acetyl-D-glucosamine(anhydrous)N-Acetylmuramyl beta -1,4-N-acetylglucosaminidase | N-Acetyl-D-glucosamine(anhydrous)N-Acetylmuramic acid + H2O -> N-Acetyl-D-glucosamine + 1,6-anhydrous-N-Acetylmuramate | cytosol | - | WP_089725063.1 | -
N-acetylglucosamine kinase | N-Acetyl-D-glucosamine + ATP -> N-Acetyl-D-glucosamine 6-phosphate + ADP + H+ | cytosol | 2.7.1.59 | - | -
1,6-anhydrous-N-Acetylmuramate kinase | 1,6-anhydrous-N-Acetylmuramate + ATP + H2O -> N-acetylmuramate 6-phosphate + ADP + H+ | cytosol | - | WP_089729386.1 | -
GlcNAc-anhMurNAc tetrapeptide transport in via proton symport (periplasm) | N-Acetyl-D-glucosamine(anhydrous)N-Acetylmuramyl-tetrapeptide [periplasm] + H+ [periplasm] -> N-Acetyl-D-glucosamine(anhydrous)N-Acetylmuramyl-tetrapeptide [cytosol] + H+ [cytosol] | several | - | WP_089728750.1 | -
N-Acetyl-D-glucosamine(anhydrous)N-Acetylmuramyl-tetrapeptide amidase | N-Acetyl-D-glucosamine(anhydrous)N-Acetylmuramyl-tetrapeptide + H2O -> L-alanine-D-glutamate-meso-2,6-diaminoheptanedioate-D-alanine + N-Acetyl-D-glucosamine(anhydrous)N-Acetylmuramic acid | cytosol | - | WP_089727370.1 | -
N-Acetyl-D-glucosamine(anhydrous)N-Acetylmuramyl-tetrapeptide L,D-carboxypeptidase | N-Acetyl-D-glucosamine(anhydrous)N-Acetylmuramyl-tetrapeptide + H2O -> D-Alanine + N-Acetyl-D-glucosamine(anhydrous)N-Acetylmuramyl-tripeptide | cytosol | - | WP_089730714.1 | -
N-Acetyl-D-glucosamine(anhydrous)N-Acetylmuramyl-tripeptide amidase | N-Acetyl-D-glucosamine(anhydrous)N-Acetylmuramyl-tripeptide + H2O -> L-alanine-D-glutamate-meso-2,6-diaminoheptanedioate + N-Acetyl-D-glucosamine(anhydrous)N-Acetylmuramic acid | cytosol | - | WP_089727370.1 | -
N-Acetyl-D-glucosamine(anhydrous)N-Acetylmuramyl-tripeptide beta -1,4-N-acetylglucosaminidase | N-Acetyl-D-glucosamine(anhydrous)N-Acetylmuramyl-tripeptide + H2O -> N-Acetyl-D-glucosamine + 1,6-anhydrous-N-Acetylmuramyl-tripeptide | cytosol | - | WP_089725063.1 | -
Anhydrous-N-Acetylmuramyl-tripeptide amidase | 1,6-anhydrous-N-Acetylmuramyl-tripeptide + H2O -> L-alanine-D-glutamate-meso-2,6-diaminoheptanedioate + 1,6-anhydrous-N-Acetylmuramate | cytosol | - | WP_089727370.1 | -
N-Acetyl-D-glucosamine(anhydrous)N-Acetylmuramyl-tetrapeptide beta -1,4-N-acetylglucosaminidase | N-Acetyl-D-glucosamine(anhydrous)N-Acetylmuramyl-tetrapeptide + H2O -> N-Acetyl-D-glucosamine + 1,6-anhydrous-N-Acetylmuramyl-tetrapeptide | cytosol | - | WP_089725063.1 | -
Anhydrous-N-Acetylmuramyl-tetrapeptide amidase | 1,6-anhydrous-N-Acetylmuramyl-tetrapeptide + H2O -> L-alanine-D-glutamate-meso-2,6-diaminoheptanedioate-D-alanine + 1,6-anhydrous-N-Acetylmuramate | cytosol | - | WP_089727370.1 | -
Anhydrous-N-Acetylmuramyl-tetrapeptide L,D-carboxypeptidase | 1,6-anhydrous-N-Acetylmuramyl-tetrapeptide + H2O -> D-Alanine + 1,6-anhydrous-N-Acetylmuramyl-tripeptide | cytosol | - | WP_089730714.1 | -
Murein D,D-endopeptidase (murein4px4p) (periplasm) | H2O + Two disacharide linked murein units, tetrapeptide corsslinked tetrapeptide (A2pm->D-ala) (middle of chain) -> Two linked disacharide tetrapeptide murein units (uncrosslinked, middle of chain) | periplasm | - | WP_089727434.1 | -
Murein lytic transglycosylase (murein4p4p) (periplasm) | Two linked disacharide tetrapeptide murein units (uncrosslinked, middle of chain) -> 2 N-Acetyl-D-glucosamine(anhydrous)N-Acetylmuramyl-tetrapeptide | periplasm | - | WP_089725629.1 or WP_089726870.1 or WP_089728945.1 or WP_089728987.1 or WP_089730254.1 | -
Murein L,D-endopeptidase (murein5px3p) (periplasm) | H2O + Two disacharide linked murein units, pentapeptide corsslinked tripeptide (A2pm->A2pm) (middle of chain) -> Two linked disacharide pentapeptide and tripeptide murein units (uncrosslinked, middle of chain) | periplasm | - | WP_089727013.1 or WP_089727973.1 or WP_089728858.1 or WP_089730855.1 | -
Murein lytic transglycosylase (murein4p3p) (periplasm) | Two linked disacharide tetrapeptide and tripeptide murein units (uncrosslinked, middle of chain) -> N-Acetyl-D-glucosamine(anhydrous)N-Acetylmuramyl-tripeptide + N-Acetyl-D-glucosamine(anhydrous)N-Acetylmuramyl-tetrapeptide | periplasm | - | WP_089725629.1 or WP_089726870.1 or WP_089728945.1 or WP_089728987.1 or WP_089730254.1 | -
N-Acetyl-D-glucosamine(anhydrous)N-Acetylmuramyl-tripeptide amidase (periplasm) | N-Acetyl-D-glucosamine(anhydrous)N-Acetylmuramyl-tripeptide + H2O -> L-alanine-D-glutamate-meso-2,6-diaminoheptanedioate + N-Acetyl-D-glucosamine(anhydrous)N-Acetylmuramic acid | periplasm | - | WP_089730283.1 | -
Tripeptide (LalaDgluMdap) transport via ABC system (periplasm) | ATP [cytosol] + H2O [cytosol] + L-alanine-D-glutamate-meso-2,6-diaminoheptanedioate [periplasm] -> L-alanine-D-glutamate-meso-2,6-diaminoheptanedioate [cytosol] + ADP [cytosol] + H+ [cytosol] + Phosphate [cytosol] | several | - | WP_089725494.1 and WP_089726357.1 and WP_089730328.1 and WP_089730329.1 and WP_089730330.1 | -
GlcNAc-anhMurNAc tripeptide transport in via proton symport (periplasm) | N-Acetyl-D-glucosamine(anhydrous)N-Acetylmuramyl-tripeptide [periplasm] + H+ [periplasm] -> N-Acetyl-D-glucosamine(anhydrous)N-Acetylmuramyl-tripeptide [cytosol] + H+ [cytosol] | several | - | WP_089728750.1 | -
Murein lytic transglycosylase (murein3p3p) (periplasm) | Two linked disacharide tripeptide murein units (uncrosslinked, middle of chain) -> 2 N-Acetyl-D-glucosamine(anhydrous)N-Acetylmuramyl-tripeptide | periplasm | - | WP_089725629.1 or WP_089726870.1 or WP_089728945.1 or WP_089728987.1 or WP_089730254.1 | -

Subsystem: Murein Recycling